A KEGG organism pathway
Organism: Microcystis ichthyoblabe (Prokaryotes > Bacteria > Cyanobacteriota > Microcystis)
Projected from a reference pathway through KEGG orthologs, so not all of it need apply to this organism.
Only part of this genome's gene assignments is listed here.

[Reaction sequence 1 (genes listed for only part of it)]
(1) L-Aspartate => 4-Phospho-L-aspartate. Reaction R00480.
(2) 4-Phospho-L-aspartate => L-Aspartate 4-semialdehyde. Reaction R02291.
(3) L-Aspartate 4-semialdehyde => (2S,4S)-4-Hydroxy-2,3,4,5-tetrahydrodipicolinate. Reaction R10147.
(4) (2S,4S)-4-Hydroxy-2,3,4,5-tetrahydrodipicolinate => 2,3,4,5-Tetrahydrodipicolinate. 2,3,4,5-Tetrahydrodipicolinate + NAD+ + H2O <=> (2S,4S)-4-Hydroxy-2,3,4,5-tetrahydrodipicolinate + NADH + H+ (R04198, EC 1.17.1.8). Catalysed by 4-hydroxy-tetrahydrodipicolinate reductase: dapB (ACQY1Y_22620). Alternatively: 2,3,4,5-Tetrahydrodipicolinate + NADP+ + H2O <=> (2S,4S)-4-Hydroxy-2,3,4,5-tetrahydrodipicolinate + NADPH + H+ (R04199, EC 1.17.1.8). Catalysed by 4-hydroxy-tetrahydrodipicolinate reductase: dapB.
(5) 2,3,4,5-Tetrahydrodipicolinate <=> LL-2,6-Diaminoheptanedioate. Reaction R07613.
(6) LL-2,6-Diaminoheptanedioate <=> meso-2,6-Diaminoheptanedioate (R02735, EC 5.1.1.7). Catalysed by diaminopimelate epimerase: dapF (ACQY1Y_05515).
(7) meso-2,6-Diaminoheptanedioate => L-Lysine. meso-2,6-Diaminoheptanedioate <=> L-Lysine + CO2 (R00451, EC 4.1.1.20). Catalysed by diaminopimelate decarboxylase: lysA (ACQY1Y_19535).

[Further reactions]
meso-2,6-Diaminoheptanedioate => UDP-N-acetylmuramoyl-L-alanyl-gamma-D-glutamyl-meso-2,6-diaminopimelate. ATP + UDP-N-acetylmuramoyl-L-alanyl-D-glutamate + meso-2,6-Diaminoheptanedioate <=> ADP + Orthophosphate + UDP-N-acetylmuramoyl-L-alanyl-gamma-D-glutamyl-meso-2,6-diaminopimelate (R02788, EC 6.3.2.13). Catalysed by UDP-N-acetylmuramoyl-L-alanyl-D-glutamate--2,6-diaminopimelate ligase: ACQY1Y_08140.

This pathway is Lysine biosynthesis - Microcystis ichthyoblabe.
KEGG pathway micd00300
Class: Metabolism > Amino acid metabolism

[Modules complete in this genome]
Lysine biosynthesis, DAP aminotransferase pathway, aspartate => lysine (M00527)
